Pathway: Ubiquinone and other terpenoid-quinone biosynthesis - Brevibacterium flavum
KEGG pathway bfv00130
Organism: Brevibacterium flavum (Prokaryotes > Bacteria > Actinomycetota > Corynebacterium)
The steps and any description are KEGG's general ones. This genome's genes are matched to them by orthology.
Class: Metabolism > Metabolism of cofactors and vitamins

Menaquinone biosynthesis, chorismate (+ polyprenyl-PP) => menaquinol (module M00116, partly present):
1) Chorismate <=> Isochorismate (R01717, EC 5.4.4.2). Catalysed by isochorismate synthase: C628_06960.
2) Isochorismate => 2-Succinyl-5-enolpyruvyl-6-hydroxy-3-cyclohexene-1-carboxylate. Isochorismate + 2-Oxoglutarate <=> 2-Succinyl-5-enolpyruvyl-6-hydroxy-3-cyclohexene-1-carboxylate + CO2 (R08165, EC 2.2.1.9). Catalysed by 2-succinyl-5-enolpyruvyl-6-hydroxy-3-cyclohexene-1-carboxylate synthase: C628_02770.
3) 2-Succinyl-5-enolpyruvyl-6-hydroxy-3-cyclohexene-1-carboxylate => (1R,6R)-6-Hydroxy-2-succinylcyclohexa-2,4-diene-1-carboxylate. Reaction R08166. No gene is listed for this step.
4) (1R,6R)-6-Hydroxy-2-succinylcyclohexa-2,4-diene-1-carboxylate => 2-Succinylbenzoate. 2-Succinylbenzoate + H2O <=> (1R,6R)-6-Hydroxy-2-succinylcyclohexa-2,4-diene-1-carboxylate (R04031, EC 4.2.1.113). Catalysed by o-succinylbenzoate synthase: C628_02765.
5) 2-Succinylbenzoate => 2-Succinylbenzoyl-CoA. ATP + 2-Succinylbenzoate + CoA <=> AMP + Diphosphate + 2-Succinylbenzoyl-CoA (R04030, EC 6.2.1.26). Catalysed by o-succinylbenzoate---CoA ligase: C628_02660.
6) 2-Succinylbenzoyl-CoA <=> 1,4-Dihydroxy-2-naphthoyl-CoA. 2-Succinylbenzoyl-CoA <=> 1,4-Dihydroxy-2-naphthoyl-CoA + H2O (R07263, EC 4.1.3.36). Catalysed by naphthoate synthase: C628_02750.
7) 1,4-Dihydroxy-2-naphthoyl-CoA => 1,4-Dihydroxy-2-naphthoate. Reaction R07262. No gene is listed for this step.
8) 1,4-Dihydroxy-2-naphthoate + all-trans-Polyprenyl diphosphate => Demethylmenaquinol. all-trans-Polyprenyl diphosphate + 1,4-Dihydroxy-2-naphthoate <=> Demethylmenaquinol + Diphosphate + CO2 (R10757, EC 2.5.1.74). Catalysed by 1,4-dihydroxy-2-naphthoate polyprenyltransferase: C628_02650.
9) Demethylmenaquinol => Menaquinol. Demethylmenaquinol + S-Adenosyl-L-methionine <=> Menaquinol + S-Adenosyl-L-homocysteine (R09736, EC 2.1.1.163). Catalysed by demethylmenaquinone methyltransferase / 2-methoxy-6-polyprenyl-1,4-benzoquinol methylase: ubiE (C628_02790).

Further reactions:
2-Methoxy-6-all-trans-polyprenyl-1,4-benzoquinol => 5-Methoxy-2-methyl-3-(all-trans-polyprenyl)benzene-1,4-diol. S-Adenosyl-L-methionine + 2-Methoxy-6-all-trans-polyprenyl-1,4-benzoquinol <=> S-Adenosyl-L-homocysteine + 5-Methoxy-2-methyl-3-(all-trans-polyprenyl)benzene-1,4-diol (R09737, EC 2.1.1.201). Catalysed by demethylmenaquinone methyltransferase / 2-methoxy-6-polyprenyl-1,4-benzoquinol methylase: ubiE.
Phylloquinone => Phylloquinol. Phylloquinone + NADH + H+ <=> Phylloquinol + NAD+ (R03816, EC 1.6.5.2). Catalysed by NAD(P)H dehydrogenase (quinone): C628_07575.
Menaquinone => Menaquinol. Menaquinone + H+ + NADH <=> Menaquinol + NAD+ (R02964, EC 1.6.5.2). Catalysed by NAD(P)H dehydrogenase (quinone): C628_07575.
2-Polyprenyl-6-methoxy-1,4-benzoquinone + S-Adenosyl-L-methionine <=> 2-Polyprenyl-3-methyl-6-methoxy-1,4-benzoquinone + S-Adenosyl-L-homocysteine (R08774). Catalysed by demethylmenaquinone methyltransferase / 2-methoxy-6-polyprenyl-1,4-benzoquinol methylase: ubiE.
